# Pertussis - Pteropus alecto (black flying fox)
KEGG pathway pale05133
Organism: Pteropus alecto (black flying fox) (Eukaryotes > Animals > Mammals > Chiroptera)
Derived from the reference map by orthology, which does not show that the pathway is active here.
Class: Human Diseases > Infectious disease: bacterial

Interactions and regulation (reference wiring, genes placed by orthology):
- Key: -> activation, -| inhibition, => induced expression, =| repressed expression, --- binding, -+- dissociation, ..> indirect effect, -/- lost interaction, ... state change.
- ATP is linked to RHOA (relation type not given)
- RHOA -> CFL1/CFL2 (indirect effect)
- Potassium cation is linked to the complex of NLRP3 + PYCARD (relation type not given)
- the complex of NLRP3 + PYCARD -> IL1B
- 3',5'-Cyclic AMP is linked to MAPK13 group (MAPK13, MAPK11, MAPK12, MAPK14) and MAPK3/MAPK1 (relation type not given)
- MAPK13 group -> FOS/JUN (phosphorylation)
- MAPK3/MAPK1 -> FOS/JUN (phosphorylation)
- SERPING1 -| the complex of C1R + C1S + C1QA/C1QB/C1QC
- the complex of C1R + C1S + C1QA/C1QB/C1QC -> the complex of C4A + C2
- the complex of C4A + C2 -> C3; C5 (indirect effect)
- C4BPB -| C4A
- IRF1 => IL12A/IL12B
- IRF8 => IL12A/IL12B
- TLR4 -> the complex of MYD88 + TIRAP; TICAM2
- TLR4 -> MAPK3/MAPK1; GNAI1/GNAI3/GNAI2 (phosphorylation, indirect effect)
- TICAM2 -> TICAM1
- TICAM1 -> IRF3 (indirect effect)
- GNAI1/GNAI3/GNAI2 -> MAPK13 group; MAPK10/MAPK9/MAPK8; MAPK3/MAPK1 (phosphorylation, indirect effect)
- MAPK10/MAPK9/MAPK8 -> FOS/JUN (phosphorylation)
- MYD88 -> the complex of IRAK1 + IRAK4
- the complex of IRAK1 + IRAK4 -> TRAF6
- TRAF6 -> MAPK13 group; MAPK10/MAPK9/MAPK8 (phosphorylation, indirect effect)
- TRAF6 -> NFKB1/RELA (indirect effect)
- NOD1 -> IL1A/IL1B (indirect effect)
- IL1A/IL1B -> NOS2 (indirect effect)

Genes:
- C1R (102897527): complement C1r subcomponent [K01330; EC 3.4.21.41]
- C1S (102897110): complement C1s subcomponent isoform X1 [K01331; EC 3.4.21.42]
- C2 (102889530): complement C2 [K01332; EC 3.4.21.43]
- 102881744: calmodulin-like [K02183]
- CALML6 (102884196): calmodulin-like protein 6 [K02183]
- CALM1 (102886058): calmodulin-1 [K02183]
- 102891673: calmodulin-like [K02183]
- CALML4 (102893109): LOW QUALITY PROTEIN: calmodulin-like protein 4 [K02183]
- CALM2 (102894226): calmodulin-2 isoform X1 [K02183]
- CALM3 (102897273): calmodulin-3 [K02183]
- CASP3 (102897289): caspase-3 [K02187; EC 3.4.22.56]
- NFKB1 (102880692): nuclear factor NF-kappa-B p105 subunit isoform X1 [K02580]
- TNF (102887632): tumor necrosis factor [K03156]
- TRAF6 (102886476): TNF receptor-associated factor 6 isoform X1 [K03175; EC 2.3.2.27]
- C1QA (102888216): complement C1q subcomponent subunit A [K03986]
- C1QB (102887385): complement C1q subcomponent subunit B [K03987]
- C1QC (102887798): complement C1q subcomponent subunit C [K03988]
- C4A (102898626): LOW QUALITY PROTEIN: complement C4-A [K03989]
- C3 (102882350): complement C3 [K03990]
- C5 (102894162): complement C5 [K03994]
- SERPING1 (102886054): plasma protease C1 inhibitor [K04001]
- C4BPB (102889276): complement component 4 binding protein beta [K04003]
- MAPK3 (102885749): mitogen-activated protein kinase 3 [K04371; EC 2.7.11.24]
- MAPK1 (102895390): mitogen-activated protein kinase 1 [K04371; EC 2.7.11.24]
- FOS (102891428): proto-oncogene c-Fos [K04379]
- IL1A (102892998): interleukin-1 alpha [K04383]
- CD14 (102885041): monocyte differentiation antigen CD14 [K04391]
- CASP7 (102879606): caspase-7 [K04397; EC 3.4.22.60]
- MAPK10 (102885064): mitogen-activated protein kinase 10 isoform X5 [K04440; EC 2.7.11.24]
- MAPK9 (102890689): mitogen-activated protein kinase 9 isoform X1 [K04440; EC 2.7.11.24]
- MAPK8 (102892777): mitogen-activated protein kinase 8 isoform X1 [K04440; EC 2.7.11.24]
- MAPK13 (102877720): mitogen-activated protein kinase 13 [K04441; EC 2.7.11.24]
- MAPK11 (102888602): mitogen-activated protein kinase 11 isoform X1 [K04441; EC 2.7.11.24]
- MAPK12 (102888845): mitogen-activated protein kinase 12 isoform X1 [K04441; EC 2.7.11.24]
- MAPK14 (102895900): mitogen-activated protein kinase 14 isoform X1 [K04441; EC 2.7.11.24]
- JUN (102896121): transcription factor AP-1 [K04448]
- RHOA (102891515): transforming protein RhoA [K04513]
- IL1B (102893238): interleukin-1 beta [K04519]
- GNAI1 (102885642): guanine nucleotide-binding protein G(i) subunit alpha-1 [K04630]
- GNAI3 (102892785): guanine nucleotide-binding protein G(k) subunit alpha [K04630]
- GNAI2 (102898665): guanine nucleotide-binding protein G(i) subunit alpha-2 [K04630]
- MYD88 (102890488): myeloid differentiation primary response protein MyD88 [K04729]
- IRAK1 (102894152): interleukin-1 receptor-associated kinase 1 [K04730; EC 2.7.11.1]
- IRAK4 (102880867): interleukin-1 receptor-associated kinase 4 isoform X1 [K04733; EC 2.7.11.1]
- RELA (102878395): transcription factor p65 [K04735]
- LY96 (102895882): lymphocyte antigen 96 isoform X1 [K05400]
- TIRAP (102879591): toll/interleukin-1 receptor domain-containing adapter protein isoform X1 [K05403]
- IL6 (102895746): interleukin-6 [K05405]
- IL12A (102887571): interleukin-12 subunit alpha [K05406]
- TICAM2 (102884078): TIR domain-containing adapter molecule 2 [K05409]
- IRF3 (102878862): interferon regulatory factor 3 isoform X2 [K05411]
- IL12B (102884214): interleukin-12 subunit beta [K05425]
- IL23A (102879394): interleukin-23 subunit alpha [K05426]
- IL10 (102887289): interleukin-10 [K05443]
- 102892780: C-X-C motif chemokine 5/6 [K05506]
- ITGB1 (102886785): integrin beta-1 [K05719]
- CFL1 (102886318): cofilin-1 [K05765]
- CFL2 (102893502): cofilin-2 [K05765]
- TICAM1 (102896235): TIR domain-containing adapter molecule 1 [K05842]
- ITGAM (102889241): integrin alpha-M [K06461]
- ITGB2 (102896231): integrin beta-2 [K06464]
- ITGA5 (102889111): integrin alpha-5 [K06484]
- NOD1 (102887249): nucleotide-binding oligomerization domain-containing protein 1 isoform X1 [K08727]
- IRF1 (102891013): interferon regulatory factor 1 isoform X1 [K09444]
- CXCL8 (102892534): interleukin-8 [K10030]
- 102893665: pulmonary surfactant-associated protein A [K10067]
- IRF8 (102880915): interferon regulatory factor 8 isoform X1 [K10155]
- TLR4 (102897365): toll-like receptor 4 precursor [K10160]
- PYCARD (102888502): apoptosis-associated speck-like protein containing a CARD [K12799]
- NLRP3 (102881234): NACHT, LRR and PYD domains-containing protein 3 [K12800]
- NOS2 (102878456): nitric oxide synthase, inducible [K13241; EC 1.14.13.39]
